Pyrroloquinoline quinone biosynthesis in Acidianus ambivalens

Class: Cofactor biosynthesis. Proteins placed by automatic annotation (unreviewed entries).

Other members. Genes: pqqD (D1866_07950, A0A650CVP3)
